Mitophagy - yeast in Komagataella pastoris (genes given as their S. cerevisiae orthologs)
Subsystem of ecModel_batch (Yeast-Species-GEMs, ec_Komagataella_pastoris_GEM), a genome-scale metabolic model of Komagataella pastoris (genes given as their S. cerevisiae orthologs). It holds 16 reactions and 1 gene.

1. PI 4-P 5-kinase (1-16:0, 2-16:1), nucleus (No1)
   ATP [nucleus] + 1-phosphatidyl-1D-myo-inositol 4-phosphate (1-16:0, 2-16:1) [nucleus] + 7.326e-05 prot_P38994 [cytoplasm] -> ADP [nucleus] + H+ [nucleus] + 1-phosphatidyl-1D-myo-inositol 4,5-bisphosphate (1-16:0, 2-16:1) [nucleus]
   Genes: MSS4 [YDR208W]

2. PI 4-P 5-kinase (1-16:1, 2-16:1), nucleus (No1)
   ATP [nucleus] + 1-phosphatidyl-1D-myo-inositol 4-phosphate (1-16:1, 2-16:1) [nucleus] + 7.326e-05 prot_P38994 [cytoplasm] -> ADP [nucleus] + H+ [nucleus] + 1-phosphatidyl-1D-myo-inositol 4,5-bisphosphate (1-16:1, 2-16:1) [nucleus]
   Genes: MSS4 [YDR208W]

3. PI 4-P 5-kinase (1-18:0, 2-16:1), nucleus (No1)
   ATP [nucleus] + 1-phosphatidyl-1D-myo-inositol 4-phosphate (1-18:0, 2-16:1) [nucleus] + 7.326e-05 prot_P38994 [cytoplasm] -> ADP [nucleus] + H+ [nucleus] + 1-phosphatidyl-1D-myo-inositol 4,5-bisphosphate (1-18:0, 2-16:1) [nucleus]
   Genes: MSS4 [YDR208W]

4. PI 4-P 5-kinase (1-18:1, 2-16:1), nucleus (No1)
   ATP [nucleus] + 1-phosphatidyl-1D-myo-inositol 4-phosphate (1-18:1, 2-16:1) [nucleus] + 7.326e-05 prot_P38994 [cytoplasm] -> ADP [nucleus] + H+ [nucleus] + 1-phosphatidyl-1D-myo-inositol 4,5-bisphosphate (1-18:1, 2-16:1) [nucleus]
   Genes: MSS4 [YDR208W]

5. PI 4-P 5-kinase (1-16:0, 2-18:1), nucleus (No1)
   ATP [nucleus] + 1-phosphatidyl-1D-myo-inositol 4-phosphate (1-16:0, 2-18:1) [nucleus] + 7.326e-05 prot_P38994 [cytoplasm] -> ADP [nucleus] + H+ [nucleus] + 1-phosphatidyl-1D-myo-inositol 4,5-bisphosphate (1-16:0, 2-18:1) [nucleus]
   Genes: MSS4 [YDR208W]

6. PI 4-P 5-kinase (1-16:1, 2-18:1), nucleus (No1)
   ATP [nucleus] + 1-phosphatidyl-1D-myo-inositol 4-phosphate (1-16:1, 2-18:1) [nucleus] + 7.326e-05 prot_P38994 [cytoplasm] -> ADP [nucleus] + H+ [nucleus] + 1-phosphatidyl-1D-myo-inositol 4,5-bisphosphate (1-16:1, 2-18:1) [nucleus]
   Genes: MSS4 [YDR208W]

7. PI 4-P 5-kinase (1-18:0, 2-18:1), nucleus (No1)
   ATP [nucleus] + 1-phosphatidyl-1D-myo-inositol 4-phosphate (1-18:0, 2-18:1) [nucleus] + 7.326e-05 prot_P38994 [cytoplasm] -> ADP [nucleus] + H+ [nucleus] + 1-phosphatidyl-1D-myo-inositol 4,5-bisphosphate (1-18:0, 2-18:1) [nucleus]
   Genes: MSS4 [YDR208W]

8. PI 4-P 5-kinase (1-18:1, 2-18:1), nucleus (No1)
   ATP [nucleus] + 1-phosphatidyl-1D-myo-inositol 4-phosphate (1-18:1, 2-18:1) [nucleus] + 7.326e-05 prot_P38994 [cytoplasm] -> ADP [nucleus] + H+ [nucleus] + 1-phosphatidyl-1D-myo-inositol 4,5-bisphosphate (1-18:1, 2-18:1) [nucleus]
   Genes: MSS4 [YDR208W]

9. PI 4-P 5-kinase (1-16:0, 2-16:1), cell envelope (No1)
   ATP [cell envelope] + 1-phosphatidyl-1D-myo-inositol 4-phosphate (1-16:0, 2-16:1) [cell envelope] + 7.326e-05 prot_P38994 [cytoplasm] -> H+ [cell envelope] + ADP [cell envelope] + 1-phosphatidyl-1D-myo-inositol 4,5-bisphosphate (1-16:0, 2-16:1) [cell envelope]
   Genes: MSS4 [YDR208W]

10. PI 4-P 5-kinase (1-16:1, 2-16:1), cell envelope (No1)
   ATP [cell envelope] + 1-phosphatidyl-1D-myo-inositol 4-phosphate (1-16:1, 2-16:1) [cell envelope] + 7.326e-05 prot_P38994 [cytoplasm] -> H+ [cell envelope] + ADP [cell envelope] + 1-phosphatidyl-1D-myo-inositol 4,5-bisphosphate (1-16:1, 2-16:1) [cell envelope]
   Genes: MSS4 [YDR208W]

11. PI 4-P 5-kinase (1-18:0, 2-16:1), cell envelope (No1)
   ATP [cell envelope] + 1-phosphatidyl-1D-myo-inositol 4-phosphate (1-18:0, 2-16:1) [cell envelope] + 7.326e-05 prot_P38994 [cytoplasm] -> H+ [cell envelope] + ADP [cell envelope] + 1-phosphatidyl-1D-myo-inositol 4,5-bisphosphate (1-18:0, 2-16:1) [cell envelope]
   Genes: MSS4 [YDR208W]

12. PI 4-P 5-kinase (1-18:1, 2-16:1), cell envelope (No1)
   ATP [cell envelope] + 1-phosphatidyl-1D-myo-inositol 4-phosphate (1-18:1, 2-16:1) [cell envelope] + 7.326e-05 prot_P38994 [cytoplasm] -> H+ [cell envelope] + ADP [cell envelope] + 1-phosphatidyl-1D-myo-inositol 4,5-bisphosphate (1-18:1, 2-16:1) [cell envelope]
   Genes: MSS4 [YDR208W]

13. PI 4-P 5-kinase (1-16:0, 2-18:1), cell envelope (No1)
   ATP [cell envelope] + 1-phosphatidyl-1D-myo-inositol 4-phosphate (1-16:0, 2-18:1) [cell envelope] + 7.326e-05 prot_P38994 [cytoplasm] -> H+ [cell envelope] + ADP [cell envelope] + 1-phosphatidyl-1D-myo-inositol 4,5-bisphosphate (1-16:0, 2-18:1) [cell envelope]
   Genes: MSS4 [YDR208W]

14. PI 4-P 5-kinase (1-16:1, 2-18:1), cell envelope (No1)
   ATP [cell envelope] + 1-phosphatidyl-1D-myo-inositol 4-phosphate (1-16:1, 2-18:1) [cell envelope] + 7.326e-05 prot_P38994 [cytoplasm] -> H+ [cell envelope] + ADP [cell envelope] + 1-phosphatidyl-1D-myo-inositol 4,5-bisphosphate (1-16:1, 2-18:1) [cell envelope]
   Genes: MSS4 [YDR208W]

15. PI 4-P 5-kinase (1-18:0, 2-18:1), cell envelope (No1)
   ATP [cell envelope] + 1-phosphatidyl-1D-myo-inositol 4-phosphate (1-18:0, 2-18:1) [cell envelope] + 7.326e-05 prot_P38994 [cytoplasm] -> H+ [cell envelope] + ADP [cell envelope] + 1-phosphatidyl-1D-myo-inositol 4,5-bisphosphate (1-18:0, 2-18:1) [cell envelope]
   Genes: MSS4 [YDR208W]

16. PI 4-P 5-kinase (1-18:1, 2-18:1), cell envelope (No1)
   ATP [cell envelope] + 1-phosphatidyl-1D-myo-inositol 4-phosphate (1-18:1, 2-18:1) [cell envelope] + 7.326e-05 prot_P38994 [cytoplasm] -> H+ [cell envelope] + ADP [cell envelope] + 1-phosphatidyl-1D-myo-inositol 4,5-bisphosphate (1-18:1, 2-18:1) [cell envelope]
   Genes: MSS4 [YDR208W]